Tyrosine, Tryptophan, and Phenylalanine Metabolism in Francisella tularensis subsp tularensis SCHU S4
Subsystem of EMBL GEMs Francisella tularensis subsp tularensis SCHU S4, a genome-scale metabolic model of Francisella tularensis subsp tularensis SCHU S4. It holds 19 reactions and 19 genes.
The model file names no subsystems; reactions are grouped by the subsystem or pathway that their identifiers have in BiGG, VMH, KEGG or MetaCyc, so a group may be only a fragment of its pathway.

1. 3-deoxy-D-arabino-heptulosonate 7-phosphate synthetase, EC 2.5.1.54
   D-Erythrose 4-phosphate + H2O + Phosphoenolpyruvate → 2-Dehydro-3-deoxy-D-arabino-heptonate 7-phosphate + Phosphate  (cytosol)
   Genes: YP_169953.1

2. 3-dehydroquinate synthase, EC 4.2.3.4
   2-Dehydro-3-deoxy-D-arabino-heptonate 7-phosphate → 3-Dehydroquinate + Phosphate  (cytosol)
   Genes: YP_170121.1

3. 3-dehydroquinate dehydratase, irreversible, EC 4.2.1.10
   3-Dehydroquinate → 3-Dehydroshikimate + H2O  (cytosol)
   Genes: YP_169509.1

4. Shikimate dehydrogenase, EC 1.1.1.282
   3-Dehydroshikimate + H+ + Nicotinamide adenine dinucleotide phosphate - reduced ⇌ Nicotinamide adenine dinucleotide phosphate + Shikimate  (cytosol)
   Genes: YP_169291.1 or YP_169456.1

5. Shikimate kinase, EC 2.7.1.71
   ATP + Shikimate → ADP + H+ + Shikimate 5-phosphate  (cytosol)
   Genes: YP_170122.1

6. 3-phosphoshikimate 1-carboxyvinyltransferase, EC 2.5.1.19
   Phosphoenolpyruvate + Shikimate 5-phosphate ⇌ 5-O-(1-Carboxyvinyl)-3-phosphoshikimate + Phosphate  (cytosol)
   Genes: YP_169611.1

7. Chorismate synthase, EC 4.2.3.5
   5-O-(1-Carboxyvinyl)-3-phosphoshikimate → Chorismate + Phosphate  (cytosol)
   Genes: YP_169876.1

8. Anthranilate synthase, EC 4.1.3.27
   Chorismate + L-Glutamine → Anthranilate + L-Glutamate + H+ + Pyruvate  (cytosol)
   Genes: YP_169939.1 or (YP_008492919.1 and YP_170684.1)

9. Anthranilate phosphoribosyltransferase, EC 2.4.2.18
   Anthranilate + 5-Phospho-alpha-D-ribose 1-diphosphate → Diphosphate + N-(5-Phospho-D-ribosyl)anthranilate  (cytosol)
   Genes: YP_008492919.1 or YP_169939.1

10. Phosphoribosylanthranilate isomerase (irreversible), EC 5.3.1.24
   N-(5-Phospho-D-ribosyl)anthranilate → 1-(2-Carboxyphenylamino)-1-deoxy-D-ribulose 5-phosphate  (cytosol)
   Genes: YP_170679.1

11. Indole-3-glycerol-phosphate synthase, EC 4.1.1.48
   1-(2-Carboxyphenylamino)-1-deoxy-D-ribulose 5-phosphate + H+ → C'-(3-Indolyl)-glycerol 3-phosphate + CO2 + H2O  (cytosol)
   Genes: YP_170679.1

12. Tryptophan synthase (indoleglycerol phosphate), EC 4.2.1.20
   C'-(3-Indolyl)-glycerol 3-phosphate + L-Serine → Glyceraldehyde 3-phosphate + H2O + L-Tryptophan  (cytosol)
   Genes: YP_170662.1 and YP_170663.1

13. Tryptophan synthase (indoleglycerol phosphate), EC 4.2.1.20
   C'-(3-Indolyl)-glycerol 3-phosphate → Glyceraldehyde 3-phosphate + Indole  (cytosol)
   Genes: YP_170662.1 and YP_170663.1

14. Tryptophan synthase (indole), EC 4.2.1.20
   Indole + L-Serine → H2O + L-Tryptophan  (cytosol)
   Genes: YP_170662.1 and YP_170663.1

15. Phenylalanine transaminase, EC 2.6.1.9
   2-Oxoglutarate + L-Phenylalanine ⇌ L-Glutamate + Phenylpyruvate  (cytosol)
   Genes: YP_169303.1 or YP_170131.1 or YP_170356.1

16. Tyrosine transaminase, EC 2.6.1.1, 2.6.1.5, 2.6.1.57
   2-Oxoglutarate + L-Tyrosine ⇌ 3-(4-Hydroxyphenyl)pyruvate + L-Glutamate  (cytosol)
   Genes: YP_170131.1 or YP_170356.1

17. Chorismate mutase, EC 5.4.99.5
   Chorismate → Prephenate  (cytosol)
   Genes: YP_169599.1 or YP_169839.1

18. Prephenate dehydrogenase, EC 1.3.1.12
   Nicotinamide adenine dinucleotide + Prephenate → 3-(4-Hydroxyphenyl)pyruvate + CO2 + Nicotinamide adenine dinucleotide - reduced  (cytosol)

19. Prephenate dehydratase, EC 4.2.1.91
   H+ + Prephenate → CO2 + H2O + Phenylpyruvate  (cytosol)
   Genes: YP_169599.1

Genes: YP_008492919.1, YP_169939.1, YP_170684.1, YP_169599.1, YP_169839.1, YP_169876.1, YP_169953.1, YP_170121.1, YP_169509.1, YP_170679.1, YP_169303.1, YP_170131.1, YP_170356.1, YP_169611.1, YP_169291.1, YP_169456.1, YP_170122.1, YP_170662.1, YP_170663.1